Terpenoid backbone biosynthesis in Aeromonas bestiarum
Subsystem of Aeromonas_bestiarum_S14_bc14__testmultiplegenomes_RAST_fbamodel_SEED_model (TheMEMOLab/SalmonMicrobialGenomeAtlas_SMGA), a genome-scale metabolic model of Aeromonas bestiarum. It holds 10 reactions and 7 genes.
The model file names no subsystems; reactions are grouped by the subsystem or pathway that their identifiers have in BiGG, VMH, KEGG or MetaCyc, so a group may be only a fragment of its pathway.

1. 1-Deoxy-D-xylulose-5-phosphate isomeroreductase (rxn03958_c0), EC 1.1.1.267
   NADP + 2-C-methyl-D-erythritol4-phosphate <-> NADPH + H+ + 1-deoxy-D-xylulose5-phosphate  (cytosol_0)
   Genes: Aeromonas_bestiarum_S14_bc14__testmultiplegenomes.RAST.CDS.1764

2. 1-hydroxy-2-methyl-2-(E)-butenyl 4-diphosphate reductase (dmpp) (rxn08352_c0), EC 1.17.1.2
   NADH + H+ + 1-Hydroxy-2-methyl-2-butenyl 4-diphosphate -> H2O + NAD + DMAPP  (cytosol_0)
   Genes: Aeromonas_bestiarum_S14_bc14__testmultiplegenomes.RAST.CDS.1216

3. Dimethylallyl-diphosphate:isopentenyl-diphosphate (rxn01213_c0), EC 2.5.1.1
   Isopentenyldiphosphate + DMAPP -> PPi + H+ + Geranyldiphosphate  (cytosol_0)
   Genes: unknown gene

4. Geranyl-diphosphate:isopentenyl-diphosphate geranyltrans-transferase (rxn01466_c0), EC 2.5.1.10
   Isopentenyldiphosphate + Geranyldiphosphate -> PPi + H+ + Farnesyldiphosphate  (cytosol_0)
   Genes: Aeromonas_bestiarum_S14_bc14__testmultiplegenomes.RAST.CDS.4042

5. 2E 6E farnesyl diphosphate isopentenyl diphosphate farnesyltranstransferase adding 5 isopentenyl units (rxn09037_c0), EC 2.5.1.90
   5 Isopentenyldiphosphate + Farnesyldiphosphate -> 5 PPi + 5 H+ + Farnesylfarnesylgeraniol  (cytosol_0)
   Genes: Aeromonas_bestiarum_S14_bc14__testmultiplegenomes.RAST.CDS.1466

6. CTP: 2-C-Methyl-D-erythritol 4-phosphate cytidylyltransferase (rxn03907_c0), EC 2.7.7.60
   CTP + 2-C-methyl-D-erythritol4-phosphate -> PPi + 4--cytidine5-diphospho-2-C-methyl-D-erythritol  (cytosol_0)
   Genes: Aeromonas_bestiarum_S14_bc14__testmultiplegenomes.RAST.CDS.1359

7. ATP 4 Cytidine 5 diphospho 2 C methyl D erythritol 2 phosphotransferase (rxn03908_c0), EC 2.7.1.148
   ATP + 4--cytidine5-diphospho-2-C-methyl-D-erythritol -> ADP + H+ + 2-phospho-4--cytidine5-diphospho-2-C-methyl-D-erythritol  (cytosol_0)
   Genes: Aeromonas_bestiarum_S14_bc14__testmultiplegenomes.RAST.CDS.3888

8. 2 Phospho 4 cytidine 5 diphospho 2 C methyl D erythritol CMP lyase cyclizing (rxn03910_c0), EC 4.6.1.12
   2-phospho-4--cytidine5-diphospho-2-C-methyl-D-erythritol <-> CMP + 2-C-methyl-D-erythritol2-4-cyclodiphosphate  (cytosol_0)
   Genes: Aeromonas_bestiarum_S14_bc14__testmultiplegenomes.RAST.CDS.1360

9. isopentenyl-diphosphate:NAD(P)+ oxidoreductase (rxn04113_c0), EC 1.17.1.2
   NADPH + H+ + 1-Hydroxy-2-methyl-2-butenyl 4-diphosphate -> H2O + NADP + Isopentenyldiphosphate  (cytosol_0)
   Genes: Aeromonas_bestiarum_S14_bc14__testmultiplegenomes.RAST.CDS.1216

10. 2E 6E farnesyl diphosphate isopentenyl diphosphate cistransferase adding 8 isopentenyl units (rxn04308_c0), EC 2.5.1.31
   7 Isopentenyldiphosphate + trans,trans,cis-Geranylgeranyl diphosphate -> Bactoprenyl diphosphate + 7 PPi + 7 H+  (cytosol_0)
   Genes: unknown gene

Genes: Aeromonas_bestiarum_S14_bc14__testmultiplegenomes.RAST.CDS.1764, Aeromonas_bestiarum_S14_bc14__testmultiplegenomes.RAST.CDS.1360, Aeromonas_bestiarum_S14_bc14__testmultiplegenomes.RAST.CDS.3888, Aeromonas_bestiarum_S14_bc14__testmultiplegenomes.RAST.CDS.1216, Aeromonas_bestiarum_S14_bc14__testmultiplegenomes.RAST.CDS.1359, Aeromonas_bestiarum_S14_bc14__testmultiplegenomes.RAST.CDS.4042, Aeromonas_bestiarum_S14_bc14__testmultiplegenomes.RAST.CDS.1466